# Basal transcription factors - Panthera tigris altaica (Amur tiger)
KEGG pathway ptg03022
Organism: Panthera tigris altaica (Amur tiger) (Eukaryotes > Animals > Mammals > Carnivora)
Projected from a reference pathway through KEGG orthologs, so not all of it need apply to this organism.
Class: Genetic Information Processing > Transcription

## Genes
CDK7 (102950972): cyclin dependent kinase 7 [K02202; EC 2.7.11.22, 2.7.11.23]
TBP (102948730): TATA-box binding protein [K03120]
TBPL2 (102951578): TATA-box binding protein like 2 [K03120]
TBPL1 (102967012): TATA-box binding protein like 1 [K03120]
GTF2I (102959809): general transcription factor IIi [K03121]
GTF2A1 (102961633): transcription initiation factor TFIIA large subunit [K03122]
GTF2A2 (102953223): transcription initiation factor TFIIA small subunit [K03123]
GTF2B (102961189): transcription initiation factor TFIIB [K03124]
TAF1 (102964550): TATA-box binding protein associated factor 1 [K03125; EC 2.3.1.48, 2.7.11.1]
TAF12 (102948527): TATA-box binding protein associated factor 12 [K03126]
TAF13 (102956727): transcription initiation factor TFIID subunit 13 [K03127]
TAF2 (102972524): TATA-box binding protein associated factor 2 [K03128]
TAF4B (102961550): TATA-box binding protein associated factor 4b [K03129]
TAF4 (102962162): TATA-box binding protein associated factor 4 [K03129]
TAF5L (102962649): TATA-box binding protein associated factor 5 like [K03130]
TAF5 (102962719): TATA-box binding protein associated factor 5 [K03130]
TAF6 (102960472): TATA-box binding protein associated factor 6 [K03131]
TAF6L (102966300): TATA-box binding protein associated factor 6 like [K03131]
TAF7L (102952010): TATA-box binding protein associated factor 7 like [K03132]
TAF7 (102960026): TATA-box binding protein associated factor 7 [K03132]
TAF9B (102948788): TATA-box binding protein associated factor 9b [K03133]
TAF10 (102955619): TATA-box binding protein associated factor 10 [K03134]
TAF11 (102949010): transcription initiation factor TFIID subunit 11 [K03135]
GTF2E1 (102959770): transcription initiation factor TFIIE subunit alpha [K03136]
GTF2E2 (102965061): transcription initiation factor TFIIE subunit beta [K03137]
GTF2F1 (102970371): transcription initiation factor TFIIF subunit alpha [K03138]
GTF2F2 (102958832): transcription initiation factor TFIIF subunit beta [K03139; EC 5.6.2.-]
GTF2H1 (102971681): transcription initiation factor TFIIH subunit 1 [K03141]
GTF2H2 (102972834): transcription initiation factor TFIIH subunit 2 [K03142]
GTF2H3 (102959657): transcription initiation factor TFIIH subunit 3 [K03143]
GTF2H4 (102960946): transcription initiation factor TFIIH subunit 4 [K03144]
CCNH (102966540): cyclin H [K06634]
MNAT1 (102952599): CDK-activating kinase assembly factor MAT1 [K10842]
ERCC3 (102964661): ERCC excision repair 3, TFIIH core complex helicase subunit [K10843; EC 5.6.2.4]
ERCC2 (102971852): ERCC excision repair 2, TFIIH core complex helicase subunit [K10844; EC 5.6.2.3]
GTF2H5 (102958903): TFIIH basal transcription factor complex TTD-A subunit [K10845]
TAF9 (102950663): transcription initiation factor TFIID subunit 9 [K14535]
TAF8 (102970046): transcription initiation factor TFIID subunit 8 [K14649]
TAF3 (102972840): transcription initiation factor TFIID subunit 3 [K14650]
TAF15 (102970201): transcription initiation factor TFIID subunit 15 [K14651]
